Pathway: Lysine degradation - Butyricimonas faecalis
KEGG pathway buy00310
Organism: Butyricimonas faecalis (Prokaryotes > Bacteria > Bacteroidota > Butyricimonas)
Genes are placed on KEGG's reference pathway by orthology. The organism may not use every step.
Class: Metabolism > Amino acid metabolism

Reactions
- Acetoacetyl-CoA => Acetyl-CoA. 2 Acetyl-CoA <=> CoA + Acetoacetyl-CoA (R00238, EC 2.3.1.9). Catalysed by acetyl-CoA C-acetyltransferase: D8S85_10260.
- Enzyme N6-(dihydrolipoyl)lysine => Enzyme N6-(lipoyl)lysine. Enzyme N6-(dihydrolipoyl)lysine + NAD+ <=> Enzyme N6-(lipoyl)lysine + NADH + H+ (R07618, EC 1.8.1.4). Catalysed by dihydrolipoyl dehydrogenase: lpdA (D8S85_18150).
- L-Lysine <=> (3S)-3,6-Diaminohexanoate (R00461, EC 5.4.3.2). Catalysed by lysine 2,3-aminomutase: ablA (D8S85_10230).
- (3S)-3,6-Diaminohexanoate <=> (3S,5S)-3,5-Diaminohexanoate (R03275, EC 5.4.3.3). Catalysed by beta-lysine 5,6-aminomutase alpha subunit: D8S85_10245; beta-lysine 5,6-aminomutase beta subunit: D8S85_10250.
- (3S,5S)-3,5-Diaminohexanoate <=> (S)-5-Amino-3-oxohexanoic acid. (3S,5S)-3,5-Diaminohexanoate + H2O + NAD+ <=> (S)-5-Amino-3-oxohexanoic acid + Ammonia + NADH + H+ (R03349, EC 1.4.1.11). Catalysed by L-erythro-3,5-diaminohexanoate dehydrogenase: D8S85_10220, D8S85_10225.
- (S)-5-Amino-3-oxohexanoic acid => Acetoacetate + L-3-Aminobutyryl-CoA. (S)-5-Amino-3-oxohexanoic acid + Acetyl-CoA <=> L-3-Aminobutyryl-CoA + Acetoacetate (R10564, EC 2.3.1.247). Catalysed by 3-keto-5-aminohexanoate cleavage enzyme: D8S85_10215.
- L-3-Aminobutyryl-CoA => Crotonoyl-CoA. L-3-Aminobutyryl-CoA <=> Crotonoyl-CoA + Ammonia (R03030, EC 4.3.1.14). Catalysed by 3-aminobutyryl-CoA ammonia-lyase: D8S85_10210.
- Acetoacetate + Butanoyl-CoA => Acetoacetyl-CoA. Butanoyl-CoA + Acetoacetate <=> Butanoic acid + Acetoacetyl-CoA (R01365, EC 2.8.3.9). Catalysed by acetate CoA/acetoacetate CoA-transferase alpha subunit: D8S85_10205; acetate CoA/acetoacetate CoA-transferase beta subunit: D8S85_10255.
- D-Lysine <=> (2R,5S)-2,5-Diaminohexanoate (R02852, EC 5.4.3.3). Catalysed by beta-lysine 5,6-aminomutase alpha subunit: D8S85_10245; beta-lysine 5,6-aminomutase beta subunit: D8S85_10250.
- 4-Trimethylammoniobutanal => 4-Trimethylammoniobutanoate. 4-Trimethylammoniobutanal + NAD+ + H2O <=> 4-Trimethylammoniobutanoate + NADH + H+ (R03283, EC 1.2.1.3). Catalysed by aldehyde dehydrogenase (NAD+): D8S85_09550.
